Chorismate biosynthesis in Exiguobacterium sp. AT1b

Class: Metabolic intermediate biosynthesis. Proteins placed by automatic annotation (unreviewed entries).

Sub-pathway: chorismate from D-erythrose 4-phosphate and phosphoenolpyruvate
Step 5 of 7: shikimate kinase (EC 2.7.1.71). Genes: aroK (EAT1b_0538, C4L3H2)
  shikimate + ATP = 3-phosphoshikimate + ADP + H(+) [RHEA:13121]
Step 6 of 7: 3-phosphoshikimate 1-carboxyvinyltransferase (EC 2.5.1.19). Genes: aroA (EAT1b_3000, C4L6N5)
  3-phosphoshikimate + phosphoenolpyruvate = 5-O-(1-carboxyvinyl)-3-phosphoshikimate + phosphate [RHEA:21256]
